Organism: Panicum hallii
Source: MapMan bin assignment (PLAZA 5.0)

Genes assigned to this bin (1):
- Pahal.5G484700

MapMan bin: Protein translocation > endoplasmic reticulum > GET post-translational insertion system > GET4-GET5 scaffold subcomplex > GET3-recruitment component GET4
Identifier: 23.3.2.3.1
Parent bin: Protein translocation > endoplasmic reticulum > GET post-translational insertion system > GET4-GET5 scaffold subcomplex
